Pathway: T cell receptor signaling pathway - Pongo pygmaeus (Bornean orangutan)
KEGG pathway ppyg04660
Organism: Pongo pygmaeus (Bornean orangutan) (Eukaryotes > Animals > Mammals > Primates)
Derived from the reference map by orthology, which does not show that the pathway is active here.
Class: Organismal Systems > Immune system

Activation of T lymphocytes is a key event for an efficient response of the immune system. It requires the involvement of the T-cell receptor (TCR) as well as costimulatory molecules such as CD28. Engagement of these receptors through the interaction with a foreign antigen associated with major histocompatibility complex molecules and CD28 counter-receptors B7.1/B7.2, respectively, results in a series of signaling cascades. These cascades comprise an array of protein-tyrosine kinases, phosphatases, GTP-binding proteins and adaptor proteins that regulate generic and specialised functions, leading to T-cell proliferation, cytokine production and differentiation into effector cells.

Interactions and regulation (reference wiring, genes placed by orthology)
  Key: -> activation, -| inhibition, => induced expression, =| repressed expression, --- binding, -+- dissociation, ..> indirect effect, -/- lost interaction, ... state change.
  PTPRC -> LCK; FYN (dephosphorylation)
  FYN -> LCK; ZAP70 (phosphorylation)
  LCK -> ZAP70 (phosphorylation)
  ZAP70 --- CD247; DLG1
  ZAP70 -> MAPK12 group (MAPK12, MAPK11, MAPK14, MAPK13); LAT; LCP2 (phosphorylation)
  CD247 --- FYN (phosphorylation)
  DLG1 --- MAPK12 group
  MAPK12 group -> NFATC2/NFATC1/NFATC3 (indirect effect)
  NFATC2/NFATC1/NFATC3 => IL2; IL4; IL5; IL10; IFNG; CSF2; TNF; CDK4
  LAT --- GRAP2
  GRAP2 --- LCP2
  CD4/CD8A/CD8B --- LCK
  CD3E --- FYN (phosphorylation)
  CBLB -| LCK; FYN (ubiquitination)
  CBLB -| ZAP70 (ubiquitination)
  NCK1 --- LCP2
  NCK1 -> PAK1 group (PAK1, PAK2, PAK3, PAK4, PAK5, PAK6) (phosphorylation)
  GRB2 --- LAT
  GRB2 -> SOS2/SOS1
  SOS2/SOS1 -> RASGRP1
  RASGRP1 -> HRAS/KRAS/NRAS
  HRAS/KRAS/NRAS ..> FOS/JUN
  HRAS/KRAS/NRAS -> RAF1
  RAF1 -> MAP2K1/MAP2K2 (phosphorylation)
  MAP2K1/MAP2K2 -> MAPK3/MAPK1 (phosphorylation)
  MAPK3/MAPK1 -> FOS/JUN (phosphorylation)
  FOS/JUN => IL2; IL4; IL5; IL10; IFNG; CSF2; TNF; CDK4
  ITK/TEC --- LCP2
  ITK/TEC -> VAV1/VAV3/VAV2; PLCG1 (phosphorylation)
  VAV1/VAV3/VAV2 --- LCP2
  VAV1/VAV3/VAV2 -> CDC42/RHOA
  PLCG1 --- LCP2; LAT
  PLCG1 is linked to PRKCQ and RASGRP1 via Diacylglycerol
  PLCG1 -> D-myo-Inositol 1,4,5-trisphosphate
  PRKCQ -> MAP3K7
  PRKCQ -> CARD11 (phosphorylation)
  MAP3K7 -> IKBKB (phosphorylation)
  IKBKB phosphorylates NFKBIB/NFKBIA/NFKBIE
  NFKBIB/NFKBIA/NFKBIE -+- NFKB1/RELA
  NFKB1/RELA => IL2; IL4; IL5; IL10; IFNG; CSF2; TNF; CDK4
  Calcium cation -> PPP3CA group (PPP3CA, PPP3CC, PPP3CB, PPP3R1, PPP3R2)
  PPP3CA group -> NFATC2/NFATC1/NFATC3 (dephosphorylation)
  PTPN6/PTPN11/129033816 [PTPN11] --- PDCD1; CTLA4
  PTPN6/PTPN11/129033816 [PTPN11] -| ZAP70; CD247; PIK3CD group (PIK3CD, PIK3CB, PIK3CA, PIK3R2, PIK3R1, PIK3R3) (dephosphorylation)
  PDCD1 -> PPP2CA group (PPP2CA, PPP2CB, PPP2R1B, PPP2R1A, PPP2R2D, PPP2R2C, PPP2R2B, PPP2R2A, PPP2R3C, PPP2R3A, PPP2R5B, PPP2R5C, PPP2R5E, PPP2R5A, PPP2R5D, 129024029 [PPP2R3], 129034158 [PPP2R5])
  PPP2CA group -| AKT1/AKT2/AKT3 (dephosphorylation)
  AKT1/AKT2/AKT3 -| GSK3B (phosphorylation)
  AKT1/AKT2/AKT3 -> MAP3K8 (phosphorylation)
  MAP3K8 -> MAP3K14 (phosphorylation)
  MAP3K14 -> the complex of IKBKB + IKBKG + CHUK (phosphorylation)
  GSK3B -| NFATC2/NFATC1/NFATC3 (phosphorylation)
  PIK3CD group is linked to AKT1/AKT2/AKT3 via Phosphatidylinositol-3,4,5-trisphosphate
  PIK3CD group is linked to PDPK1/129015998 [PDPK1] (relation type not given)
  PDPK1/129015998 [PDPK1] -> AKT1/AKT2/AKT3 (phosphorylation)
  BCL10 --- MAP3K7
  the complex of MALT1 + BCL10 + CARD11 -> IKBKG (ubiquitination)
  MAP2K7 -> MAP3K7; MAPK10/MAPK9/MAPK8 (phosphorylation)
  MAPK10/MAPK9/MAPK8 -> FOS/JUN (phosphorylation)
  ICOS -> CD40LG; PIK3CD group
  CD28 -> GRB2; PIK3CD group

Genes
  PIK3CD (129008277): (RefSeq) phosphatidylinositol 4,5-bisphosphate 3-kinase catalytic subunit delta isoform isoform X1 [K00922; EC 2.7.1.153]
  PIK3CB (129033450): (RefSeq) phosphatidylinositol 4,5-bisphosphate 3-kinase catalytic subunit beta isoform isoform X1 [K00922; EC 2.7.1.153]
  PIK3CA (129034089): (RefSeq) phosphatidylinositol 4,5-bisphosphate 3-kinase catalytic subunit alpha isoform [K00922; EC 2.7.1.153]
  PLCG1 (129021640): (RefSeq) 1-phosphatidylinositol 4,5-bisphosphate phosphodiesterase gamma-1 isoform X1 [K01116; EC 3.1.4.11]
  CDK4 (129009437): (RefSeq) cyclin-dependent kinase 4 [K02089; EC 2.7.11.22]
  NFKB1 (129034831): nuclear factor NF-kappa-B p105 subunit [K02580]
  NFKBIB (129019639): NF-kappa-B inhibitor beta [K02581]
  PIK3R2 (129020276): phosphoinositide-3-kinase regulatory subunit alpha/beta/delta [K02649]
  PIK3R1 (129036613): phosphoinositide-3-kinase regulatory subunit alpha/beta/delta [K02649]
  PIK3R3 (129037454): phosphoinositide-3-kinase regulatory subunit alpha/beta/delta [K02649]
  HRAS (129007179): GTPase HRas [K02833]
  GSK3B (129033779): (RefSeq) glycogen synthase kinase-3 beta isoform X1 [K03083; EC 2.7.11.26]
  SOS2 (129012193): son of sevenless [K03099]
  SOS1 (129030297): son of sevenless [K03099]
  TNF (129038427): (RefSeq) tumor necrosis factor isoform X1 [K03156]
  CD40LG (129024945): (RefSeq) CD40 ligand [K03161]
  PPP2R1B (129008919): (RefSeq) serine/threonine-protein phosphatase 2A 65 kDa regulatory subunit A beta isoform isoform X2 [K03456]
  PPP2R1A (129019445): (RefSeq) serine/threonine-protein phosphatase 2A 65 kDa regulatory subunit A alpha isoform [K03456]
  PPP3CA (129034686): (RefSeq) protein phosphatase 3 catalytic subunit alpha isoform X1 [K04348; EC 3.1.3.16]
  PPP3CC (129042332): (RefSeq) serine/threonine-protein phosphatase 2B catalytic subunit gamma isoform isoform X1 [K04348; EC 3.1.3.16]
  PPP3CB (129045259): (RefSeq) serine/threonine-protein phosphatase 2B catalytic subunit beta isoform isoform X1 [K04348; EC 3.1.3.16]
  RASGRP1 (129013920): RAS guanyl-releasing protein 1 [K04350]
  PPP2R2D (129006103): (RefSeq) serine/threonine-protein phosphatase 2A 55 kDa regulatory subunit B delta isoform isoform X1 [K04354]
  PPP2R2C (129034916): (RefSeq) protein phosphatase 2, regulatory subunit B, gamma isoform X2 [K04354]
  PPP2R2B (129037387): (RefSeq) serine/threonine-protein phosphatase 2A 55 kDa regulatory subunit B beta isoform isoform X1 [K04354]
  PPP2R2A (129042456): (RefSeq) serine/threonine-protein phosphatase 2A 55 kDa regulatory subunit B alpha isoform isoform X1 [K04354]
  GRB2 (129016725): growth factor receptor-bound protein 2 [K04364]
  RAF1 (129032695): (RefSeq) RAF proto-oncogene serine/threonine-protein kinase isoform X1 [K04366; EC 2.7.11.1]
  MAP2K1 (129014430): (RefSeq) dual specificity mitogen-activated protein kinase kinase 1 [K04368; EC 2.7.12.2]
  MAP2K2 (129020439): (RefSeq) dual specificity mitogen-activated protein kinase kinase 2 [K04369; EC 2.7.12.2]
  MAPK3 (129015849): (RefSeq) mitogen-activated protein kinase 3 [K04371; EC 2.7.11.24]
  MAPK1 (129022833): (RefSeq) mitogen-activated protein kinase 1 [K04371; EC 2.7.11.24]
  FOS (129012966): proto-oncogene protein c-fos [K04379]
  PPP2CA (129036892): (RefSeq) serine/threonine-protein phosphatase 2A catalytic subunit alpha isoform [K04382; EC 3.1.3.16]
  PPP2CB (129042223): (RefSeq) serine/threonine-protein phosphatase 2A catalytic subunit beta isoform isoform X1 [K04382; EC 3.1.3.16]
  CDC42 (129044198): cell division control protein 42 [K04393]
  PAK1 (129007242): (RefSeq) serine/threonine-protein kinase PAK 1 [K04409; EC 2.7.11.1]
  PAK2 (129032736): (RefSeq) serine/threonine-protein kinase PAK 2 [K04410; EC 2.7.11.1]
  MAP3K8 (129044915): (RefSeq) mitogen-activated protein kinase kinase kinase 8 isoform X1 [K04415; EC 2.7.11.25]
  MAP3K7 (129038524): (RefSeq) mitogen-activated protein kinase kinase kinase 7 isoform X1 [K04427; EC 2.7.11.25]
  MAP2K7 (129019845): (RefSeq) dual specificity mitogen-activated protein kinase kinase 7 isoform X1 [K04431; EC 2.7.12.2]
  MAPK10 (129035125): (RefSeq) mitogen-activated protein kinase 10 isoform X1 [K04440; EC 2.7.11.24]
  MAPK9 (129036749): (RefSeq) mitogen-activated protein kinase 9 isoform X1 [K04440; EC 2.7.11.24]
  MAPK8 (129045142): (RefSeq) mitogen-activated protein kinase 8 isoform X1 [K04440; EC 2.7.11.24]
  MAPK12 (129023434): (RefSeq) mitogen-activated protein kinase 12 isoform X7 [K04441; EC 2.7.11.24]
  MAPK11 (129023436): (RefSeq) mitogen-activated protein kinase 11 isoform X1 [K04441; EC 2.7.11.24]
  MAPK14 (129038359): (RefSeq) mitogen-activated protein kinase 14 isoform X2 [K04441; EC 2.7.11.24]
  MAPK13 (129038547): (RefSeq) mitogen-activated protein kinase 13 isoform X1 [K04441; EC 2.7.11.24]
  NFATC1 (129018951): nuclear factor of activated T-cells, cytoplasmic 1 [K04446]
  JUN (129036837): transcription factor AP-1 [K04448]
  AKT1 (129012311): (RefSeq) RAC-alpha serine/threonine-protein kinase isoform X1 [K04456; EC 2.7.11.1]
  AKT2 (129019700): (RefSeq) RAC-beta serine/threonine-protein kinase isoform X1 [K04456; EC 2.7.11.1]
  AKT3 (129043915): (RefSeq) RAC-gamma serine/threonine-protein kinase isoform X1 [K04456; EC 2.7.11.1]
  MAP3K14 (129018414): (RefSeq) mitogen-activated protein kinase kinase kinase 14 [K04466; EC 2.7.11.25]
  CHUK (129006790): (RefSeq) inhibitor of nuclear factor kappa-B kinase subunit alpha isoform X1 [K04467; EC 2.7.11.10]
  RHOA (129033357): Ras homolog gene family, member A [K04513]
  IFNG (129010659): (RefSeq) interferon gamma [K04687]
  NFKBIA (129013001): NF-kappa-B inhibitor alpha [K04734]
  RELA (129008417): transcription factor p65 [K04735]
  CSF2 (129037392): (RefSeq) granulocyte-macrophage colony-stimulating factor [K05427]
  IL5 (129036370): (RefSeq) interleukin-5 [K05428]
  IL2 (129034997): (RefSeq) interleukin-2 [K05429]
  IL4 (129036373): (RefSeq) interleukin-4 isoform X1 [K05430]
  IL10 (129032072): (RefSeq) interleukin-10 [K05443]
  PTPN6 (129010364): (RefSeq) tyrosine-protein phosphatase non-receptor type 6 isoform X1 [K05697; EC 3.1.3.48]
  FYN (129038269): (RefSeq) tyrosine-protein kinase Fyn isoform X1 [K05703; EC 2.7.10.2]
  VAV1 (129020792): guanine nucleotide exchange factor VAV [K05730]
  VAV3 (129040392): guanine nucleotide exchange factor VAV [K05730]
  VAV2 (129043434): guanine nucleotide exchange factor VAV [K05730]
  PAK3 (129025378): (RefSeq) serine/threonine-protein kinase PAK 3 isoform X1 [K05733; EC 2.7.11.1]
  PAK4 (129019645): (RefSeq) serine/threonine-protein kinase PAK 4 isoform X1 [K05734; EC 2.7.11.1]
  PAK6 (129013937): (RefSeq) serine/threonine-protein kinase PAK 6 [K05735; EC 2.7.11.1]
  PAK5 (129022031): (RefSeq) serine/threonine-protein kinase PAK 5 [K05736; EC 2.7.11.1]
  LCK (129020410): (RefSeq) tyrosine-protein kinase Lck isoform X1 [K05856; EC 2.7.10.2]
  NFKBIE (129037891): NF-kappa-B inhibitor epsilon [K05872]
  PPP3R1 (129026779): (RefSeq) calcineurin subunit B type 1 [K06268]
  PPP3R2 (129044302): (RefSeq) calcineurin subunit B type 2 [K06268]
  PDPK1 (129015996): (RefSeq) 3-phosphoinositide-dependent protein kinase 1 isoform X1 [K06276; EC 2.7.11.1]
  129015998: LOW QUALITY PROTEIN: putative 3-phosphoinositide-dependent protein kinase 2 [K06276; EC 2.7.11.1]
  CD3D (129007971): T-cell surface glycoprotein CD3 delta chain [K06450]
  CD3E (129007968): T-cell surface glycoprotein CD3 epsilon chain [K06451]
  CD3G (129007973): T-cell surface glycoprotein CD3 gamma chain [K06452]
  CD247 (129021205): CD3Z antigen, zeta polypeptide [K06453]
  CD4 (129010352): T-cell surface glycoprotein CD4 [K06454]
  CD8A (129030444): T-cell surface glycoprotein CD8 alpha chain [K06458]
  CD8B (129030443): T-cell surface glycoprotein CD8 beta chain [K06459]
  CD28 (129032131): CD28 antigen [K06470]
  PTPRC (129032384): (RefSeq) receptor-type tyrosine-protein phosphatase C isoform X1 [K06478; EC 3.1.3.48]
  CTLA4 (129031886): cytotoxic T-lymphocyte-associated protein 4 [K06538]
  ICOS (129032085): inducible T-cell co-stimulator [K06713]
  PDCD1 (129031958): programmed cell death protein 1 [K06744]
  IKBKB (129043119): (RefSeq) inhibitor of nuclear factor kappa-B kinase subunit beta isoform X2 [K07209; EC 2.7.11.10]
  IKBKG (129023798): inhibitor of nuclear factor kappa-B kinase subunit gamma [K07210]
  PTPN11 (129009931): (RefSeq) tyrosine-protein phosphatase non-receptor type 11 isoform X1 [K07293; EC 3.1.3.48]
  129033816: LOW QUALITY PROTEIN: tyrosine-protein phosphatase non-receptor type 11-like [K07293; EC 3.1.3.48]
  ZAP70 (129030523): tyrosine-protein kinase ZAP-70 [K07360; EC 2.7.10.2]
  LCP2 (129036817): lymphocyte cytosolic protein 2 [K07361]
  LAT (129015816): linker for activation of T cells family member 1 [K07362]
  ITK (129037423): (RefSeq) tyrosine-protein kinase ITK/TSK [K07363; EC 2.7.10.2]
  TEC (129035060): (RefSeq) tyrosine-protein kinase Tec isoform X1 [K07364; EC 2.7.10.2]
  NCK1 (129033675): NCK adaptor protein 1 [K07365]
  GRAP2 (129023406): GRB2-related adaptor protein 2 [K07366]
  CARD11 (129040271): caspase recruitment domain-containing protein 11 [K07367]
  BCL10 (129031538): B-cell CLL/lymphoma 10 [K07368]
  MALT1 (129018734): (RefSeq) mucosa-associated lymphoid tissue lymphoma translocation protein 1 isoform X3 [K07369; EC 3.4.22.-]
  KRAS (129009714): GTPase KRas [K07827]
  NRAS (129019833): GTPase NRas [K07828]
  129040062: T-cell receptor beta chain V region [K10785]
  129041607: T-cell receptor beta chain V region [K10785]
  129041621: T-cell receptor beta chain V region [K10785]
  129041626: T-cell receptor beta chain V region [K10785]
  PPP2R3C (129012296): (RefSeq) serine/threonine-protein phosphatase 2A regulatory subunit B'' subunit gamma isoform X1 [K11583]
  129024029: serine/threonine-protein phosphatase 2A regulatory subunit B'' subunit beta isoform X2 [K11583]
  PPP2R3A (129032783): (RefSeq) serine/threonine-protein phosphatase 2A regulatory subunit B'' subunit alpha isoform X1 [K11583]
  PPP2R5B (129007141): (RefSeq) serine/threonine-protein phosphatase 2A 56 kDa regulatory subunit beta isoform [K11584]
  PPP2R5C (129012225): (RefSeq) serine/threonine-protein phosphatase 2A 56 kDa regulatory subunit gamma isoform isoform X2 [K11584]
  PPP2R5E (129013302): (RefSeq) serine/threonine-protein phosphatase 2A 56 kDa regulatory subunit epsilon isoform isoform X1 [K11584]
  PPP2R5A (129031888): (RefSeq) serine/threonine-protein phosphatase 2A 56 kDa regulatory subunit alpha isoform isoform X1 [K11584]
  129034158: LOW QUALITY PROTEIN: serine/threonine-protein phosphatase 2A 56 kDa regulatory subunit gamma isoform-like [K11584]
  PPP2R5D (129039546): (RefSeq) serine/threonine-protein phosphatase 2A 56 kDa regulatory subunit delta isoform isoform X1 [K11584]
  DLG1 (129032723): disks large protein 1 [K12076]
  NFATC2 (129021828): nuclear factor of activated T-cells, cytoplasmic 2 [K17332]
  NFATC3 (129015662): nuclear factor of activated T-cells, cytoplasmic 3 [K17333]
  PRKCQ (129045120): (RefSeq) protein kinase C theta type isoform X1 [K18052; EC 2.7.11.13]
  CBLB (129034285): (RefSeq) E3 ubiquitin-protein ligase CBL-B isoform X2 [K22517; EC 2.3.2.27]
